Sec pathway in Pseudopedobacter saltans DSM 12145

Genome GCF_000190735.1 (Bacteroidota); 6 of 9 orthologous groups present.

- SecA, Preprotein translocase subunit SecA (COG0653): PEDSA_RS13450 (WP_013633697.1, 1098 aa)
- SecE, Preprotein translocase subunit SecE (COG0690): PEDSA_RS11335 (WP_013633305.1, 64 aa)
- SecY, Preprotein translocase subunit SecY (COG0201): PEDSA_RS10630 (WP_013633166.1, 443 aa)
- Srp, Signal recognition particle GTPase Srp/Ffh (COG0541): PEDSA_RS15565 (WP_013634120.1, 448 aa)
- FtsY, Signal recognition particle GTPase FtsY (COG0552): PEDSA_RS01350 (WP_013631351.1, 321 aa)
- YidC, Membrane protein insertase Oxa1/YidC/SpoIIIJ (COG0706): PEDSA_RS05345 (WP_013632138.1, 590 aa)
Not found in this genome: SecB (COG1952), SecG (COG1314), Oxa1 (COG1422)
